Wybutosine-tRNA(Phe) biosynthesis in Panicum hallii var. hallii

Class: tRNA modification. Proteins placed by automatic annotation (unreviewed entries).

Member: tRNA 4-demethylwyosine synthase (AdoMet-dependent) (EC 4.1.3.44). Genes: GQ55_9G066400 (A0A2T7C0F1)
  N(1)-methylguanosine(37) in tRNA(Phe) + pyruvate + S-adenosyl-L-methionine = 4-demethylwyosine(37) in tRNA(Phe) + 5'-deoxyadenosine + L-methionine + CO2 + H2O [RHEA:36347]
Member: tRNA(Phe) (4-demethylwyosine(37)-C(7)) aminocarboxypropyltransferase (EC 2.5.1.114). Genes: GQ55_2G377400 (A0A2T7EWM5)
  4-demethylwyosine(37) in tRNA(Phe) + S-adenosyl-L-methionine = 4-demethyl-7-[(3S)-3-amino-3-carboxypropyl]wyosine(37) in tRNA(Phe) + S-methyl-5'-thioadenosine + H(+) [RHEA:36355]
Member: tRNA(Phe) 7-[(3-amino-3-carboxypropyl)-4-demethylwyosine(37)-N(4)]-methyltransferase (EC 2.1.1.282); tRNA(Phe) (4-demethylwyosine(37)-C(7)) aminocarboxypropyltransferase (EC 2.5.1.114). Genes: GQ55_2G377400 (A0A2T7EWM3)
  4-demethyl-7-[(3S)-3-amino-3-carboxypropyl]wyosine(37) in tRNA(Phe) + S-adenosyl-L-methionine = 7-[(3S)-3-amino-3-carboxypropyl]wyosine(37) in tRNA(Phe) + S-adenosyl-L-homocysteine + H(+) [RHEA:36635]
  4-demethylwyosine(37) in tRNA(Phe) + S-adenosyl-L-methionine = 4-demethyl-7-[(3S)-3-amino-3-carboxypropyl]wyosine(37) in tRNA(Phe) + S-methyl-5'-thioadenosine + H(+) [RHEA:36355]
